Pathway: Amino sugar and nucleotide sugar metabolism - Modestobacter italicus
KEGG pathway mmar00520
Organism: Modestobacter italicus (Prokaryotes > Bacteria > Actinomycetota > Modestobacter)
Genes are placed on KEGG's reference pathway by orthology. The organism may not use every step.
Class: Metabolism > Glycan biosynthesis and metabolism

UDP-MurNAc biosynthesis, Fru-6P => UDP-MurNAc (module M00995, complete in this genome):
1. D-Fructose 6-phosphate => D-Glucosamine 6-phosphate. L-Glutamine + D-Fructose 6-phosphate <=> L-Glutamate + D-Glucosamine 6-phosphate (R00768, EC 2.6.1.16). Catalysed by glutamine---fructose-6-phosphate transaminase (isomerizing): glmS (MODMU_4874).
2. D-Glucosamine 6-phosphate <=> alpha-D-Glucosamine 1-phosphate. alpha-D-Glucosamine 1-phosphate <=> D-Glucosamine 6-phosphate (R02060, EC 5.4.2.10). Catalysed by phosphoglucosamine mutase: glmM (MODMU_4875).
3. alpha-D-Glucosamine 1-phosphate => N-Acetyl-alpha-D-glucosamine 1-phosphate. Acetyl-CoA + alpha-D-Glucosamine 1-phosphate <=> CoA + N-Acetyl-alpha-D-glucosamine 1-phosphate (R05332, EC 2.3.1.157). Catalysed by bifunctional UDP-N-acetylglucosamine pyrophosphorylase / glucosamine-1-phosphate N-acetyltransferase: glmU (MODMU_0952).
4. N-Acetyl-alpha-D-glucosamine 1-phosphate => UDP-N-acetyl-alpha-D-glucosamine. UTP + N-Acetyl-alpha-D-glucosamine 1-phosphate <=> Diphosphate + UDP-N-acetyl-alpha-D-glucosamine (R00416, EC 2.7.7.23). Catalysed by bifunctional UDP-N-acetylglucosamine pyrophosphorylase / glucosamine-1-phosphate N-acetyltransferase: glmU.
5. UDP-N-acetyl-alpha-D-glucosamine => UDP-N-acetyl-3-(1-carboxyvinyl)-D-glucosamine. Phosphoenolpyruvate + UDP-N-acetyl-alpha-D-glucosamine <=> UDP-N-acetyl-3-(1-carboxyvinyl)-D-glucosamine + Orthophosphate (R00660, EC 2.5.1.7). Catalysed by UDP-N-acetylglucosamine 1-carboxyvinyltransferase: murA (MODMU_4534), MODMU_2087.
6. UDP-N-acetyl-3-(1-carboxyvinyl)-D-glucosamine => UDP-N-acetylmuramate. UDP-N-acetylmuramate + NAD+ <=> UDP-N-acetyl-3-(1-carboxyvinyl)-D-glucosamine + NADH + H+ (R03191, EC 1.3.1.98). Catalysed by UDP-N-acetylmuramate dehydrogenase: murB (MODMU_5021). Alternatively: UDP-N-acetylmuramate + NADP+ <=> UDP-N-acetyl-3-(1-carboxyvinyl)-D-glucosamine + NADPH + H+ (R03192, EC 1.3.1.98). Catalysed by UDP-N-acetylmuramate dehydrogenase: murB.

UDP-Glc biosynthesis, Glc => UDP-Glc (module M00549, complete in this genome):
1. alpha-D-Glucose => alpha-D-Glucose 6-phosphate. ATP + alpha-D-Glucose <=> ADP + alpha-D-Glucose 6-phosphate (R01786, EC 2.7.1.2). Catalysed by glucokinase: glcK (MODMU_3516). Alternatively: Polyphosphate + alpha-D-Glucose <=> Polyphosphate + alpha-D-Glucose 6-phosphate (R02189, EC 2.7.1.63). Catalysed by polyphosphate glucokinase: ppgK (MODMU_3932).
2. alpha-D-Glucose 6-phosphate <=> D-Glucose 1-phosphate. D-Glucose 1-phosphate <=> alpha-D-Glucose 6-phosphate (R00959, EC 5.4.2.2). Catalysed by phosphoglucomutase: pgm (MODMU_5540).
3. D-Glucose 1-phosphate <=> UDP-glucose. UTP + D-Glucose 1-phosphate <=> Diphosphate + UDP-glucose (R00289, EC 2.7.7.9). Catalysed by UTP--glucose-1-phosphate uridylyltransferase: gtaB (MODMU_0932).

GDP-Man biosynthesis, Fru-6P => GDP-Man (module M01000, complete in this genome):
1. D-Fructose 6-phosphate <=> D-Mannose 6-phosphate. D-Mannose 6-phosphate <=> D-Fructose 6-phosphate (R00772, EC 5.3.1.8). Catalysed by mannose-6-phosphate isomerase: manA (MODMU_4690), manA (MODMU_1461).
2. D-Mannose 6-phosphate <=> D-Mannose 1-phosphate (R01818, EC 5.4.2.8). Catalysed by phosphomannomutase: manB (MODMU_4695), MODMU_4787.
3. D-Mannose 1-phosphate <=> GDP-mannose. GTP + D-Mannose 1-phosphate <=> Diphosphate + GDP-mannose (R00885, EC 2.7.7.13). Catalysed by mannose-1-phosphate guanylyltransferase: manC (MODMU_4711).

UDP-Gal biosynthesis, Gal => UDP-Gal (module M00554, complete in this genome):
1. alpha-D-Galactose => alpha-D-Galactose 1-phosphate. ATP + alpha-D-Galactose <=> ADP + alpha-D-Galactose 1-phosphate (R01092, EC 2.7.1.6). Catalysed by galactokinase: galK (MODMU_2729), galK (MODMU_4615).
2. alpha-D-Galactose 1-phosphate <=> UDP-alpha-D-galactose. UDP-glucose + alpha-D-Galactose 1-phosphate <=> D-Glucose 1-phosphate + UDP-alpha-D-galactose (R00955, EC 2.7.7.12). Catalysed by UDPglucose--hexose-1-phosphate uridylyltransferase: galT (MODMU_4616).

UDP-GlcA/GalA biosynthesis, UDP-Glc => UDP-GlcA => UDP-GalA (module M00999, complete in this genome):
1. UDP-glucose => UDP-glucuronate. UDP-glucose + H2O + 2 NAD+ <=> UDP-glucuronate + 2 NADH + 2 H+ (R00286, EC 1.1.1.22). Catalysed by UDPglucose 6-dehydrogenase: rkpK (MODMU_0460), rkpK (MODMU_2684).
2. UDP-glucuronate <=> UDP-D-galacturonate (R01385, EC 5.1.3.6). Catalysed by UDP-glucuronate 4-epimerase: capI (MODMU_2687).

UDP-Galf biosynthesis, UDP-Glc => UDP-Galf (module M01004, complete in this genome):
1. UDP-glucose <=> UDP-alpha-D-galactose (R00291, EC 5.1.3.2). Catalysed by UDP-glucose 4-epimerase: galE (MODMU_5003), exoB (MODMU_0869), galE (MODMU_4820), MODMU_0819, MODMU_1419.
2. UDP-alpha-D-galactose <=> UDP-alpha-D-galactofuranose (R00505, EC 5.4.99.9). Catalysed by UDP-galactopyranose mutase: rfbD (MODMU_4714).

Further reactions:
* Chitobiose => N-Acetyl-D-glucosamine. Chitobiose + H2O <=> 2 N-Acetyl-D-glucosamine (R00022, EC 3.2.1.52). Catalysed by beta-N-acetylhexosaminidase: nagZ (MODMU_4310).
* alpha-D-Glucose 6-phosphate <=> beta-D-Fructose 6-phosphate (R02740, EC 5.3.1.9). Catalysed by glucose-6-phosphate isomerase: pgi (MODMU_4321).
* alpha-D-Glucose 6-phosphate <=> D-Fructose 6-phosphate (R13199, EC 5.3.1.9). Catalysed by glucose-6-phosphate isomerase: pgi.
* D-Glucose 1-phosphate <=> ADP-glucose. ATP + D-Glucose 1-phosphate <=> Diphosphate + ADP-glucose (R00948, EC 2.7.7.27). Catalysed by glucose-1-phosphate adenylyltransferase: glgC (MODMU_2474), glgC (MODMU_0882), glgC (MODMU_1181).
* 1,4-beta-D-Xylan => D-Xylose. D-Xylose + 1,4-beta-D-Xylan <=> 1,4-beta-D-Xylan + H2O (R01433, EC 3.2.1.37). Catalysed by xylan 1,4-beta-xylosidase: MODMU_2972, MODMU_2190, MODMU_2731, MODMU_2757.
* UDP-L-arabinose <=> UDP-L-arabinofuranose (R09009, EC 5.4.99.9). Catalysed by UDP-galactopyranose mutase: rfbD.
* D-Fructose => D-Fructose 6-phosphate. ATP + D-Fructose <=> ADP + D-Fructose 6-phosphate (R00760, EC 2.7.1.4). Catalysed by fructokinase: MODMU_2473, frk (MODMU_2210).

Modules complete in this genome:
* UDP-Glc biosynthesis, Glc => UDP-Glc (M00549)
* UDP-Gal biosynthesis, Gal => UDP-Gal (M00554)
* UDP-GlcNAc biosynthesis, prokaryotes, Fru-6P => UDP-GlcNAc (M00909)
* UDP-MurNAc biosynthesis, Fru-6P => UDP-MurNAc (M00995)
* UDP-GlcA/GalA biosynthesis, UDP-Glc => UDP-GlcA => UDP-GalA (M00999)
* UDP-Galf biosynthesis, UDP-Glc => UDP-Galf (M01004)
* GDP-Man biosynthesis, Fru-6P => GDP-Man (M01000)
